Vesicle trafficking > clathrin coated vesicle-independent machinery > AP-5 cargo adaptor complex > large subunit zeta *(AP5Z)
Solanum tuberosum, MapMan bin assignment (Mercator4 v7, UniTato)

Identifier: 22.6.2.1
Parent bin: Vesicle trafficking > clathrin coated vesicle-independent machinery > AP-5 cargo adaptor complex

Genes assigned to this bin (1):
- Soltu.DM.10G001560
